Ethylbenzene degradation in Geobacillus kaustophilus (strain HTA426)
Subsystem of Path2Models BMID000000140432, a genome-scale metabolic model of Geobacillus kaustophilus (strain HTA426). It holds 1 reaction and 2 genes.
The model assigns no subsystems; reactions are grouped by the KEGG pathway of their KEGG reaction, so a group may be only a fragment of its pathway. Arrows are two-way because the pipeline did not curate directions.

- CoA + 3-oxo-3-phenylpropionyl-CoA <=> acetyl-CoA(4-) + benzoyl-CoA in the intracellular. R05506 (EC 2.3.1.-, 2.3.1.16), encoded by GK1320 or GK3007.